Tricarboxylic acid cycle in Cyclobacterium marinum DSM 745

Class: Carbohydrate metabolism. Proteins placed by automatic annotation (unreviewed entries).

Sub-pathway: (S)-malate from fumarate
Step 1 of 1: fumarate hydratase (EC 4.2.1.2). Genes: fumC (Cycma_1041, G0IVP6)
  (S)-malate = fumarate + H2O [RHEA:12460]

Sub-pathway: isocitrate from oxaloacetate
Step 1 of 2: citrate synthase (unknown stereospecificity) (EC 2.3.3.16); citrate (Si)-synthase (EC 2.3.3.1). Genes: Cycma_4722 (G0J4G8)
  oxaloacetate + acetyl-CoA + H2O = citrate + CoA + H(+) [RHEA:16845]
Step 2 of 2: aconitate hydratase (EC 4.2.1.3). Genes: Cycma_0338 (G0IUC3)
  citrate = D-threo-isocitrate [RHEA:10336]

Sub-pathway: succinate from succinyl-CoA (ligase route)
Step 1 of 1: succinate--CoA ligase (ADP-forming) (EC 6.2.1.5); succinate--CoA ligase (GDP-forming) (EC 6.2.1.4). Genes: sucD (Cycma_0013, G0IZ19), sucC (Cycma_4648, G0J338)
  succinate + ATP + CoA = succinyl-CoA + ADP + phosphate [RHEA:17661]
  GTP + succinate + CoA = succinyl-CoA + GDP + phosphate [RHEA:22120]
